One subsystem of EMBL GEMs Microbacterium hominis NBRC 15708, a genome-scale metabolic model of Microbacterium hominis NBRC 15708: 4 reactions and 2 genes.
The model file names no subsystems; reactions are grouped by the subsystem or pathway that their identifiers have in BiGG, VMH, KEGG or MetaCyc, so a group may be only a fragment of its pathway.

1. Murein L,D-endopeptidase (murein5px3p) (periplasm)
   H2O + Two disacharide linked murein units, pentapeptide corsslinked tripeptide (A2pm->A2pm) (middle of chain) => Two linked disacharide pentapeptide and tripeptide murein units (uncrosslinked, middle of chain)  (periplasm)
   Genes: WP_060960712.1 or WP_061782310.1

2. Murein lytic transglycosylase (murein4p3p) (periplasm)
   Two linked disacharide tetrapeptide and tripeptide murein units (uncrosslinked, middle of chain) => N-Acetyl-D-glucosamine(anhydrous)N-Acetylmuramyl-tripeptide + N-Acetyl-D-glucosamine(anhydrous)N-Acetylmuramyl-tetrapeptide  (periplasm)

3. N-Acetyl-D-glucosamine(anhydrous)N-Acetylmuramyl-tripeptide amidase (periplasm)
   N-Acetyl-D-glucosamine(anhydrous)N-Acetylmuramyl-tripeptide + H2O => L-alanine-D-glutamate-meso-2,6-diaminoheptanedioate + N-Acetyl-D-glucosamine(anhydrous)N-Acetylmuramic acid  (periplasm)

4. N-Acetyl-D-glucosamine(anhydrous)N-Acetylmuramyl-tetrapeptide amidase (periplasm)
   N-Acetyl-D-glucosamine(anhydrous)N-Acetylmuramyl-tetrapeptide + H2O => L-alanine-D-glutamate-meso-2,6-diaminoheptanedioate-D-alanine + N-Acetyl-D-glucosamine(anhydrous)N-Acetylmuramic acid  (periplasm)

Genes: WP_060960712.1, WP_061782310.1

Subsystem: Murein Recycling